# Photosynthesis > photophosphorylation > photosystem I > PS-I complex > component PsaD

Organism: Musa acuminata
Source: MapMan bin assignment (PLAZA 5.0)

Genes assigned to this bin (2):
- Ma04_g17650
- Ma05_g14680

Identifier: 1.1.4.2.4
Parent bin: Photosynthesis > photophosphorylation > photosystem I > PS-I complex
